Target: Hs3st5
Organism: Mus musculus (translated from human by orthology)
Evidence: text mining, prediction, high-throughput screens or automatic expansion of pathway diagrams; not curated as such by hand
Identifier: Q8BSL4
Protein name: Heparan sulfate glucosamine 3-O-sulfotransferase 5

Text-mined or predicted regulation:
- Transcription factors without a cited paper, each regulates transcription of Hs3st5: Cebpa, Ctcf, E2f1, Esr1, Gata3, Hnf4a, Runx1, Stat1, Tfap2c [PAZAR, DoRothEA confidence D]; Etv4, Hhex, Hnf4g, Mybl2 [ReMap, DoRothEA confidence D]; Foxa1 [ENCODE-distal, PAZAR, DoRothEA confidence D]; Foxa2 [ENCODE-distal]